Pathway: Methane metabolism - Pseudactinotalea sp. HY158
KEGG pathway psei00680
Organism: Pseudactinotalea sp. HY158 (Prokaryotes > Bacteria > Actinomycetota > Pseudactinotalea)
Derived from the reference map by orthology, which does not show that the pathway is active here.
Class: Metabolism > Energy metabolism

Serine biosynthesis, glycerate-3P => serine (module M00020, complete in this genome)
1. 3-Phospho-D-glycerate => 3-Phosphonooxypyruvate. 3-Phospho-D-glycerate + NAD+ <=> 3-Phosphonooxypyruvate + NADH + H+ (R01513, EC 1.1.1.95). Catalysed by D-3-phosphoglycerate dehydrogenase / 2-oxoglutarate reductase: serA (GCE65_10250).
2. 3-Phosphonooxypyruvate => O-Phospho-L-serine. O-Phospho-L-serine + 2-Oxoglutarate <=> 3-Phosphonooxypyruvate + L-Glutamate (R04173, EC 2.6.1.52). Catalysed by phosphoserine aminotransferase: GCE65_02755.
3. O-Phospho-L-serine => L-Serine. O-Phospho-L-serine + H2O <=> L-Serine + Orthophosphate (R00582, EC 3.1.3.3). Catalysed by phosphoserine phosphatase: serB (GCE65_06055).

Further reactions
- Glycine => L-Serine. 5,10-Methylenetetrahydrofolate + Glycine + H2O <=> Tetrahydrofolate + L-Serine (R00945, EC 2.1.2.1). Catalysed by glycine hydroxymethyltransferase: GCE65_13115.
- 2-Phospho-D-glycerate <=> Phosphoenolpyruvate. 2-Phospho-D-glycerate <=> Phosphoenolpyruvate + H2O (R00658, EC 4.2.1.11). Catalysed by enolase 1/2/3: GCE65_03485, GCE65_09720.
- Phosphoenolpyruvate => Oxaloacetate. Orthophosphate + Oxaloacetate <=> H2O + Phosphoenolpyruvate + CO2 (R00345, EC 4.1.1.31). Catalysed by phosphoenolpyruvate carboxylase: GCE65_12260.
- Oxaloacetate => (S)-Malate. (S)-Malate + NAD+ <=> Oxaloacetate + NADH + H+ (R00342, EC 1.1.1.37). Catalysed by malate dehydrogenase: GCE65_13180.
- 5,10-Methylenetetrahydromethanopterin => 5-Methyl-5,6,7,8-tetrahydromethanopterin. 5,10-Methylenetetrahydromethanopterin + Reduced coenzyme F420 <=> 5-Methyl-5,6,7,8-tetrahydromethanopterin + Coenzyme F420 (R04464, EC 1.5.98.2). Catalysed by 5,10-methylenetetrahydromethanopterin reductase: GCE65_14670.
- Acetate <=> Acetyl phosphate. ATP + Acetate <=> ADP + Acetyl phosphate (R00315, EC 2.7.2.1). Catalysed by acetate kinase: GCE65_13325.
- Acetyl phosphate <=> Acetyl-CoA. Acetyl-CoA + Orthophosphate <=> CoA + Acetyl phosphate (R00230, EC 2.3.1.8). Catalysed by phosphate acetyltransferase: GCE65_13320.
- Acetate <=> Acetyl-CoA. ATP + Acetate + CoA <=> AMP + Diphosphate + Acetyl-CoA (R00235, EC 6.2.1.1). Catalysed by acetyl-CoA synthetase: acs (GCE65_01695).
- Coenzyme F420-0 => Coenzyme F420-1. Coenzyme F420-0 + GTP + L-Glutamate <=> Coenzyme F420-1 + GDP + Orthophosphate (R09399, EC 6.3.2.31). Catalysed by coenzyme F420-0:L-glutamate ligase / coenzyme F420-1:gamma-L-glutamate ligase: cofE (GCE65_10870).
- Coenzyme F420-1 => Coenzyme F420. Coenzyme F420-1 + GTP + L-Glutamate <=> Coenzyme F420 + GDP + Orthophosphate (R09400, EC 6.3.2.34). Catalysed by coenzyme F420-0:L-glutamate ligase / coenzyme F420-1:gamma-L-glutamate ligase: cofE.
- (2R)-3-Sulfolactate => 3-Sulfopyruvate. (2R)-3-Sulfolactate + NAD+ <=> 3-Sulfopyruvate + NADH + H+ (R07136, EC 1.1.1.37). Catalysed by malate dehydrogenase: GCE65_13180.
- Glycerone phosphate <=> D-Fructose 1,6-bisphosphate. D-Fructose 1,6-bisphosphate <=> Glycerone phosphate + D-Glyceraldehyde 3-phosphate (R01068, EC 4.1.2.13). Catalysed by fructose-bisphosphate aldolase, class II: GCE65_12855, fbaA (GCE65_14990).
- D-arabino-Hex-3-ulose 6-phosphate <=> D-Fructose 6-phosphate (R05339, EC 5.3.1.27). Catalysed by 6-phospho-3-hexuloisomerase: GCE65_00430.
- L-Serine => 5,10-Methylenetetrahydromethanopterin. L-Serine + 5,6,7,8-Tetrahydromethanopterin <=> 5,10-Methylenetetrahydromethanopterin + Glycine + H2O (R09099, EC 2.1.2.1). Catalysed by glycine hydroxymethyltransferase: GCE65_13115.
- 2-Phospho-D-glycerate <=> 3-Phospho-D-glycerate (R01518, EC 5.4.2.11). Catalysed by 2,3-bisphosphoglycerate-dependent phosphoglycerate mutase: GCE65_02025.
- Formate => CO2. Formate + NAD+ <=> H+ + CO2 + NADH (R00519, EC 1.17.1.9). Catalysed by formate dehydrogenase major subunit: fdnG (GCE65_14230); formate dehydrogenase iron-sulfur subunit: GCE65_14225.
- Pyruvate => Phosphoenolpyruvate. ATP + Pyruvate + H2O <=> AMP + Phosphoenolpyruvate + Orthophosphate (R00199, EC 2.7.9.2). Catalysed by pyruvate, water dikinase: GCE65_09570.
- Coenzyme F420 => Reduced coenzyme F420. Coenzyme F420 + Hydrogen <=> Reduced coenzyme F420 (R03025, EC 1.12.98.1). Catalysed by coenzyme F420 hydrogenase subunit beta: GCE65_02420.
- Formaldehyde => Formate. Formaldehyde + NAD+ + H2O <=> Formate + NADH + H+ (R00604, EC 1.2.1.46). Catalysed by glutathione-independent formaldehyde dehydrogenase: fdhA (GCE65_14175).

Modules complete in this genome
- Serine biosynthesis, glycerate-3P => serine (M00020)
